UDP-alpha-D-glucuronate biosynthesis in Zosterops lateralis melanops

Class: Nucleotide-sugar biosynthesis. Proteins placed by automatic annotation (unreviewed entries).

Sub-pathway: UDP-alpha-D-glucuronate from UDP-alpha-D-glucose
Step 1 of 1: UDP-glucose 6-dehydrogenase (EC 1.1.1.22). Genes: ENSZLMG00000007414.1 (A0A8D2QQM4)
  UDP-alpha-D-glucose + 2 NAD(+) + H2O = UDP-alpha-D-glucuronate + 2 NADH + 3 H(+) [RHEA:23596]
